Pathway: Sulfur relay system - Thermoanaerobacter brockii
KEGG pathway tbo04122
Organism: Thermoanaerobacter brockii (Prokaryotes > Bacteria > Clostridia > Thermoanaerobacter)
Genes are placed on KEGG's reference pathway by orthology. The organism may not use every step.
Class: Genetic Information Processing > Folding, sorting and degradation

Interactions and regulation (reference wiring, genes placed by orthology)
* Key: -> activation, -| inhibition, => induced expression, =| repressed expression, --- binding, -+- dissociation, ..> indirect effect, -/- lost interaction, ... state change.
* Thebr_0874 [moaD] --- Thebr_0875 [moeB]
* Thebr_0288 [iscS]/Thebr_0819 [iscS] -> Thebr_0875 [moeB]
* Thebr_0288 [iscS]/Thebr_0819 [iscS] -> Thebr_0820 [thiI]

Genes
* Thebr_0288: cysteine desulfurase NifS [K04487; EC 2.8.1.7]
* Thebr_0819: aminotransferase class V [K04487; EC 2.8.1.7]
* Thebr_0289: tRNA (5-methylaminomethyl-2-thiouridylate)-methyltransferase [K00566; EC 2.8.1.13]
* Thebr_1076: tRNA (5-methylaminomethyl-2-thiouridylate)-methyltransferase [K00566; EC 2.8.1.13]
* Thebr_0884: molybdenum cofactor biosynthesis protein A [K03639; EC 4.1.99.22]
* Thebr_0874: thiamineS protein [K03636]
* Thebr_0875: UBA/THIF-type NAD/FAD binding protein [K21029; EC 2.7.7.80]
* Thebr_0885: molybdenum cofactor biosynthesis protein C [K03637; EC 4.6.1.17]
* Thebr_0820: thiamine biosynthesis/tRNA modification protein ThiI [K03151; EC 2.8.1.4]
